Lactose degradation in Leptotrichia wadei

Class: Carbohydrate metabolism. Proteins placed by automatic annotation (unreviewed entries).

Sub-pathway: D-galactose 6-phosphate and beta-D-glucose from lactose 6-phosphate
Step 1 of 1: 6-phospho-beta-galactosidase (EC 3.2.1.85). Genes: lacG (HMPREF3180_01329, A0A134AB13)
  a 6-phospho-beta-D-galactoside + H2O = D-galactose 6-phosphate + an alcohol [RHEA:24568]
